A KEGG organism pathway
Organism: Halalkalibacterium halodurans (Prokaryotes > Bacteria > Bacilli > Halalkalibacterium)
Derived from the reference map by orthology, which does not show that the pathway is active here.

Reaction sequence 1 (genes listed for only part of it)
1. L-Glutamate => 4-Aminobutanoate. Reaction R00261. No gene is listed for this step.
2. 4-Aminobutanoate <=> Succinate semialdehyde. 4-Aminobutanoate + 2-Oxoglutarate <=> Succinate semialdehyde + L-Glutamate (R01648, EC 2.6.1.19). Catalysed by 4-aminobutyrate aminotransferase / (S)-3-amino-2-methylpropionate transaminase / 5-aminovalerate transaminase: BH0991.
3. Succinate semialdehyde => Succinate. Succinate semialdehyde + NAD+ + H2O <=> Succinate + NADH + H+ (R00713, EC 1.2.1.16). Catalysed by succinate-semialdehyde dehydrogenase / glutarate-semialdehyde dehydrogenase: BH0995, gabD (BH3316). Alternatively: Succinate semialdehyde + NADP+ + H2O <=> Succinate + NADPH + H+ (R00714, EC 1.2.1.16, 1.2.1.79). Catalysed by succinate-semialdehyde dehydrogenase / glutarate-semialdehyde dehydrogenase: BH0995, gabD.

Further reactions
  Acetyl-CoA <=> Acetoacetyl-CoA. 2 Acetyl-CoA <=> CoA + Acetoacetyl-CoA (R00238, EC 2.3.1.9). Catalysed by acetyl-CoA C-acetyltransferase: BH2029, mmgA (BH3801).
  (S)-3-Hydroxy-3-methylglutaryl-CoA => Acetoacetate + Acetyl-CoA. (S)-3-Hydroxy-3-methylglutaryl-CoA <=> Acetyl-CoA + Acetoacetate (R01360, EC 4.1.3.4). Catalysed by hydroxymethylglutaryl-CoA lyase: BH1134.
  Acetoacetyl-CoA <=> Acetoacetate. Acetoacetyl-CoA + Acetate <=> Acetoacetate + Acetyl-CoA (R01359, EC 2.8.3.8). Catalysed by acetate CoA/acetoacetate CoA-transferase alpha subunit: BH2259.
  Succinate <=> Fumarate. Quinone + Succinate <=> Hydroquinone + Fumarate (R02164, EC 1.3.5.1). Catalysed by succinate dehydrogenase flavoprotein subunit: sdhA (BH3092); succinate dehydrogenase iron-sulfur subunit: sdhB (BH3091); succinate dehydrogenase cytochrome b subunit: sdhC (BH3093).
  (R)-Malate <=> Pyruvate. (R)-Malate + NAD+ <=> Pyruvate + CO2 + NADH + H+ (R00215, EC 1.1.1.83). Catalysed by tartrate dehydrogenase/decarboxylase / D-malate dehydrogenase: BH1070.
  Pyruvate => (S)-2-Acetolactate. (S)-2-Acetolactate + CO2 <=> 2 Pyruvate (R00226, EC 2.2.1.6). Catalysed by acetolactate synthase I/II/III large subunit: BH3061, BH3873; acetolactate synthase I/III small subunit: ilvN (BH3060).
  (R)-Acetoin <=> (R,R)-Butane-2,3-diol. (R,R)-Butane-2,3-diol + NAD+ <=> (R)-Acetoin + NADH + H+ (R02946, EC 1.1.1.4). Catalysed by (R,R)-butanediol dehydrogenase / meso-butanediol dehydrogenase / diacetyl reductase: BH3949.
  Diacetyl => (R)-Acetoin. (R)-Acetoin + NAD+ <=> Diacetyl + NADH + H+ (R02855, EC 1.1.1.303). Catalysed by (R,R)-butanediol dehydrogenase / meso-butanediol dehydrogenase / diacetyl reductase: BH3949.
  Pyruvate => Acetyl-CoA. 2 Reduced ferredoxin + Acetyl-CoA + CO2 + 2 H+ <=> 2 Oxidized ferredoxin + Pyruvate + CoA (R01196, EC 1.2.7.11). Catalysed by 2-oxoglutarate/2-oxoacid ferredoxin oxidoreductase subunit alpha: BH2374; 2-oxoglutarate/2-oxoacid ferredoxin oxidoreductase subunit beta: BH2373.
  Butanoyl-CoA => Crotonoyl-CoA. Butanoyl-CoA + FAD <=> FADH2 + Crotonoyl-CoA (R01175, EC 1.3.8.1). Catalysed by butyryl-CoA dehydrogenase: acdA (BH3798).
  Butanoyl-CoA <=> Butanoic acid. Butanoyl-CoA + Acetate <=> Butanoic acid + Acetyl-CoA (R01179, EC 2.8.3.8). Catalysed by acetate CoA/acetoacetate CoA-transferase alpha subunit: BH2259.
  Crotonoyl-CoA <=> (S)-3-Hydroxybutanoyl-CoA. (S)-3-Hydroxybutanoyl-CoA <=> Crotonoyl-CoA + H2O (R03026, EC 4.2.1.150, 4.2.1.17). Catalysed by enoyl-CoA hydratase: BH0201; short-chain-enoyl-CoA hydratase: BH1135.
  (S)-3-Hydroxybutanoyl-CoA <=> Acetoacetyl-CoA. (S)-3-Hydroxybutanoyl-CoA + NAD+ <=> Acetoacetyl-CoA + NADH + H+ (R01975, EC 1.1.1.35). Catalysed by 3-hydroxyacyl-CoA dehydrogenase: BH3488.
  (S)-3-Hydroxybutanoyl-CoA <=> Acetoacetyl-CoA. (S)-3-Hydroxybutanoyl-CoA + NADP+ <=> Acetoacetyl-CoA + NADPH + H+ (R01976, EC 1.1.1.157). Catalysed by 3-hydroxybutyryl-CoA dehydrogenase: hbd (BH0204), BH1995, mmgB (BH3800).
  meso-2,3-Butanediol <=> (S)-Acetoin. meso-2,3-Butanediol + NAD+ <=> (S)-Acetoin + NADH + H+ (R10504, EC 1.1.1.-). Catalysed by (R,R)-butanediol dehydrogenase / meso-butanediol dehydrogenase / diacetyl reductase: BH3949.

Name of this pathway: Butanoate metabolism - Halalkalibacterium halodurans
KEGG pathway bha00650
Class: Metabolism > Carbohydrate metabolism
